A KEGG organism pathway
Organism: Marinomonas profundi (Prokaryotes > Bacteria > other Gammaproteobacteria > Marinomonas)
Projected from a reference pathway through KEGG orthologs, so not all of it need apply to this organism.

Interactions and regulation (reference wiring, genes placed by orthology)
  luxS is linked to J8N69_07240 [luxP] via AI-2.
  luxS is linked to R-THMF (relation type not given).

Genes
  luxS (J8N69_01670): S-ribosylhomocysteine lyase [K07173; EC 4.4.1.21]
  J8N69_07240: substrate-binding domain-containing protein [K10910]
  hfq (J8N69_14530): RNA chaperone Hfq [K03666]
  J8N69_06065: chorismate-binding protein [K01657; EC 4.1.3.27]
  J8N69_06060: aminodeoxychorismate/anthranilate synthase component II [K01658; EC 4.1.3.27]
  J8N69_11630: aminodeoxychorismate/anthranilate synthase component II [K01658; EC 4.1.3.27]
  J8N69_14695: 3-deoxy-7-phosphoheptulonate synthase class II [K01626; EC 2.5.1.54]
  J8N69_15450: 3-deoxy-7-phosphoheptulonate synthase [K01626; EC 2.5.1.54]
  J8N69_07915: response regulator transcription factor [K07667]
  J8N69_10395: branched-chain amino acid ABC transporter substrate-binding protein [K01999]
  J8N69_10400: branched-chain amino acid ABC transporter permease LivH [K01997]
  livM (J8N69_10405): high-affinity branched-chain amino acid ABC transporter permease LivM [K01998]
  J8N69_10410: ATP-binding cassette domain-containing protein [K01995]
  J8N69_10415: ABC transporter ATP-binding protein [K01996]
  J8N69_01255: AMP-binding protein [K01897; EC 6.2.1.3]
  J8N69_08995: transcriptional repressor [K09823]
  ribA (J8N69_14920): GTP cyclohydrolase II [K01497; EC 3.5.4.25]
  ribD (J8N69_06370): bifunctional diaminohydroxyphosphoribosylaminopyrimidine deaminase/5-amino-6-(5-phosphoribosylamino)uracil reductase RibD [K11752; EC 3.5.4.26, 1.1.1.193]
  J8N69_03160: DMT family transporter [K09936]
  J8N69_03165: DMT family transporter [K09936]
  J8N69_13595: TolC family protein [K18139]
  J8N69_07630: oligopeptide ABC transporter substrate-binding protein OppA [K15580]
  oppB (J8N69_07635): oligopeptide ABC transporter permease OppB [K15581]
  oppC (J8N69_07640): oligopeptide ABC transporter permease OppC [K15582]
  J8N69_07645: ABC transporter ATP-binding protein [K15583]
  oppF (J8N69_07650): murein tripeptide/oligopeptide ABC transporter ATP binding protein OppF [K10823]
  J8N69_00940: ABC transporter substrate-binding protein [K02035]
  J8N69_14885: ABC transporter substrate-binding protein [K02035]
  J8N69_00945: ABC transporter permease [K02033]
  J8N69_14890: ABC transporter permease [K02033]
  J8N69_00950: ABC transporter permease [K02034]
  J8N69_14895: ABC transporter permease [K02034]
  J8N69_00955: ABC transporter ATP-binding protein [K02031]
  J8N69_14900: ABC transporter ATP-binding protein [K02031]
  J8N69_00960: ATP-binding cassette domain-containing protein [K02032]
  yidC (J8N69_07935): membrane protein insertase YidC [K03217]
  secE (J8N69_07105): preprotein translocase subunit SecE [K03073]
  secG (J8N69_11160): preprotein translocase subunit SecG [K03075]
  secY (J8N69_06940): preprotein translocase subunit SecY [K03076]
  yajC (J8N69_14455): preprotein translocase subunit YajC [K03210]
  secA (J8N69_14660): preprotein translocase subunit SecA [K03070; EC 7.4.2.8]
  ftsY (J8N69_07310): signal recognition particle-docking protein FtsY [K03110]
  secB (J8N69_10335): protein-export chaperone SecB [K03071]
  ffh (J8N69_04925): signal recognition particle protein [K03106; EC 3.6.5.4]

Name of this pathway: Quorum sensing - Marinomonas profundi
KEGG pathway mprf02024
Class: Cellular Processes > Cellular community - prokaryotes
